Thiamine diphosphate biosynthesis in Pseudomonas syringae

Class: Cofactor biosynthesis. Proteins placed by automatic annotation (unreviewed entries).

Sub-pathway: thiamine phosphate from 4-amino-2-methyl-5-diphosphomethylpyrimidine and 4-methyl-5-(2-phosphoethyl)-thiazole
Step 1 of 1: thiamine phosphate synthase (EC 2.5.1.3). Genes: thiE (IV01_20670, A0A085VCH6)
  2-[(2R,5Z)-2-carboxy-4-methylthiazol-5(2H)-ylidene]ethyl phosphate + 4-amino-2-methyl-5-(diphosphooxymethyl)pyrimidine + 2 H(+) = thiamine phosphate + CO2 + diphosphate [RHEA:47844]
  4-methyl-5-(2-phosphooxyethyl)-thiazole + 4-amino-2-methyl-5-(diphosphooxymethyl)pyrimidine + H(+) = thiamine phosphate + diphosphate [RHEA:22328]
  2-(2-carboxy-4-methylthiazol-5-yl)ethyl phosphate + 4-amino-2-methyl-5-(diphosphooxymethyl)pyrimidine + 2 H(+) = thiamine phosphate + CO2 + diphosphate [RHEA:47848]

Sub-pathway: thiamine diphosphate from thiamine phosphate
Step 1 of 1: thiamine-phosphate kinase (EC 2.7.4.16). Genes: thiL (IV01_04370, A0A085VPG0)
  thiamine phosphate + ATP = thiamine diphosphate + ADP [RHEA:15913]

Not placed at a step:
Member: tRNA uracil 4-sulfurtransferase (EC 2.8.1.4). Genes: thiI (IV01_18125, A0A085VEM7)
  [ThiI sulfur-carrier protein]-S-sulfanyl-L-cysteine + a uridine in tRNA + 2 reduced [2Fe-2S]-[ferredoxin] + ATP + H(+) = [ThiI sulfur-carrier protein]-L-cysteine + a 4-thiouridine in tRNA + 2 oxidized [2Fe-2S]-[ferredoxin] + AMP + diphosphate [RHEA:24176]
  [ThiS sulfur-carrier protein]-C-terminal Gly-Gly-AMP + S-sulfanyl-L-cysteinyl-[cysteine desulfurase] + AH2 = [ThiS sulfur-carrier protein]-C-terminal-Gly-aminoethanethioate + L-cysteinyl-[cysteine desulfurase] + A + AMP + 2 H(+) [RHEA:43340]
Member: phosphomethylpyrimidine synthase (EC 4.1.99.17). Genes: thiC (IV01_23315, A0A085V9D8)
  5-amino-1-(5-phospho-beta-D-ribosyl)imidazole + S-adenosyl-L-methionine = 4-amino-2-methyl-5-(phosphooxymethyl)pyrimidine + CO + 5'-deoxyadenosine + formate + L-methionine + 3 H(+) [RHEA:24840]
Member: thiazole synthase (EC 2.8.1.10). Genes: thiG (IV01_20605, A0A085VCK1)
  [ThiS sulfur-carrier protein]-C-terminal-Gly-aminoethanethioate + 2-iminoacetate + 1-deoxy-D-xylulose 5-phosphate = [ThiS sulfur-carrier protein]-C-terminal Gly-Gly + 2-[(2R,5Z)-2-carboxy-4-methylthiazol-5(2H)-ylidene]ethyl phosphate + 2 H2O + H(+) [RHEA:26297]
Other members. Genes: IV01_20675 (A0A085VCH7), IV01_07770 (A0A085VMT4)
